Spinocerebellar ataxia - Chlorocebus sabaeus (green monkey)
KEGG pathway csab05017
Organism: Chlorocebus sabaeus (green monkey) (Eukaryotes > Animals > Mammals > Primates)
Projected from a reference pathway through KEGG orthologs, so not all of it need apply to this organism.
Class: Human Diseases > Neurodegenerative disease

## Interactions and regulation (reference wiring, genes placed by orthology)
  L-Glutamate activates GRM1 and GRIA1/GRIA2/GRIA3.
  GRM1 activates GNAQ.
  GNAQ activates PLCB3 group (PLCB3, PLCB2, PLCB4, PLCB1).
  PLCB3 group activates Diacylglycerol and D-myo-Inositol 1,4,5-trisphosphate.
  D-myo-Inositol 1,4,5-trisphosphate activates ITPR1/ITPR2/ITPR3.
  Diacylglycerol activates PRKCA/PRKCB/PRKCG.
  PRKCA/PRKCB/PRKCG has lost its interaction with TRPC3.
  Calcium cation activates RYR1.
  ATXN2L group (ATXN2L, ATXN2, ATXN3, ATXN3L) activates ITPR1/ITPR2/ITPR3.
  PDYN activates GRIN1 group (GRIN1, GRIN2A, GRIN2B, GRIN2C, GRIN2D, GRIN3A, GRIN3B).
  OMA1 activates OPA1.
  PRKCA/PRKCB/PRKCG inhibits TRPC3.
  SPTBN2 inhibits GRM1.
  ATXN3/ATXN3L indirectly inhibits the complex of PSMA6 group (PSMA6, PSMA2, PSMA4, PSMA8, PSMA7, PSMA5, PSMA1, PSMA3, PSMB6, PSMB7, PSMB3, PSMB2, PSMB5, PSMB1, PSMB4) + PSMC2 group (PSMC2, PSMC1, PSMC4, PSMC6, PSMC3, PSMC5, PSMD2, PSMD1, PSMD3, PSMD9, PSMD12, PSMD11, PSMD6, PSMD7, PSMD13, PSMD4, PSMD14, PSMD8, ADRM1, SEM1, 103223878 [PSMD7]).
  The complex of ERN1 + TRAF2 activates MAP3K5.
  MAP3K5 activates MAPK8/MAPK10/MAPK9.
  ATXN1/ATXN1L inhibits KAT5.
  The complex of KAT5 + RORA has lost its interaction with ITPR1, ATP2A1/ATP2A2/ATP2A3, TRPC3, SLC1A6 and GRM1.
  AMBRA1 activates BECN2/BECN1 by phosphorylation.
  ATXN3/ATXN3L has lost its interaction with BECN2/BECN1.
  PUM2/PUM1 has lost its interaction with ATXN1/ATXN1L.
  MTOR inhibits ULK1/ULK2 by phosphorylation.
  PIK3C3 activates 1-Phosphatidyl-1D-myo-inositol 3-phosphate.
  1-Phosphatidyl-1D-myo-inositol 3-phosphate activates WIPI1/WIPI2.
  ATG2B/ATG2A binds WIPI1/WIPI2.
  TBPL2/TBPL1/TBP has lost its interaction with XBP1 and MYOD1.
  TBPL2/TBPL1/TBP inhibits RBPJL/RBPJ, SP1, GTF2B and NFYA.
  RELN activates VLDLR.
  VLDLR binds DAB1.
  DAB1 activates PIK3CA group (PIK3CA, PIK3CD, PIK3CB, PIK3R1, PIK3R3, PIK3R2).
  PIK3CA group activates AKT1/AKT3/AKT2.

## Genes
  PIK3C3 (103222505): phosphatidylinositol 3-kinase catalytic subunit type 3 [K00914; EC 2.7.1.137]
  PIK3CA (103221212): phosphatidylinositol-4,5-bisphosphate 3-kinase catalytic subunit alpha [K00922; EC 2.7.1.153]
  PIK3CD (103225637): phosphatidylinositol-4,5-bisphosphate 3-kinase catalytic subunit delta [K00922; EC 2.7.1.153]
  PIK3CB (103241599): phosphatidylinositol-4,5-bisphosphate 3-kinase catalytic subunit beta [K00922; EC 2.7.1.153]
  PIK3R1 (103222594): phosphoinositide-3-kinase regulatory subunit 1 [K02649]
  PIK3R3 (103224900): phosphoinositide-3-kinase regulatory subunit 3 [K02649]
  PIK3R2 (103234391): phosphoinositide-3-kinase regulatory subunit 2 [K02649]
  PRKCA (103243171): protein kinase [K02677; EC 2.7.11.13]
  PSMA1 (103239807): proteasome subunit alpha 1 [K02725; EC 3.4.25.1]
  PSMA2 (103226162): proteasome subunit alpha 2 [K02726; EC 3.4.25.1]
  PSMA3 (103229087): proteasome subunit alpha 3 [K02727; EC 3.4.25.1]
  PSMA4 (103245250): proteasome subunit alpha 4 [K02728; EC 3.4.25.1]
  PSMA5 (103224293): proteasome subunit alpha 5 [K02729; EC 3.4.25.1]
  PSMA6 (103228819): proteasome subunit alpha 6 [K02730; EC 3.4.25.1]
  PSMA8 (103222611): proteasome subunit alpha 8 [K02731; EC 3.4.25.1]
  PSMA7 (103243135): proteasome subunit alpha 7 [K02731; EC 3.4.25.1]
  PSMB1 (103240980): proteasome subunit beta 1 [K02732; EC 3.4.25.1]
  PSMB2 (103225129): proteasome subunit beta 2 [K02734; EC 3.4.25.1]
  PSMB3 (103243561): proteasome subunit beta 3 [K02735; EC 3.4.25.1]
  PSMB4 (103224033): proteasome subunit beta 4 [K02736; EC 3.4.25.1]
  PSMB5 (103231457): proteasome subunit beta 5 [K02737; EC 3.4.25.1]
  PSMB6 (103242203): proteasome subunit beta 6 [K02738; EC 3.4.25.1]
  PSMB7 (103239889): proteasome subunit beta 7 [K02739; EC 3.4.25.1]
  PSMD2 (103221134): proteasome 26S subunit, non-ATPase 2 [K03028]
  PSMD4 (103224043): proteasome 26S subunit, non-ATPase 4 [K03029]
  PSMD14 (103217175): proteasome 26S subunit, non-ATPase 14 [K03030]
  PSMD8 (103234629): proteasome 26S subunit, non-ATPase 8 [K03031]
  PSMD1 (103218332): proteasome 26S subunit, non-ATPase 1 [K03032]
  PSMD3 (103243526): proteasome 26S subunit, non-ATPase 3 [K03033]
  PSMD12 (103243162): proteasome 26S subunit, non-ATPase 12 [K03035]
  PSMD11 (103242697): proteasome 26S subunit, non-ATPase 11 [K03036]
  PSMD6 (103227837): proteasome 26S subunit, non-ATPase 6 [K03037]
  103223878: 26S proteasome non-ATPase regulatory subunit 7-like [K03038]
  PSMD7 (103233205): proteasome 26S subunit, non-ATPase 7 [K03038]
  PSMD13 (103241732): proteasome 26S subunit, non-ATPase 13 [K03039]
  PSMC2 (103226684): proteasome 26S subunit, ATPase 2 [K03061]
  PSMC1 (103229536): proteasome 26S subunit, ATPase 1 [K03062]
  PSMC4 (103234690): proteasome 26S subunit, ATPase 4 [K03063]
  PSMC6 (103228995): proteasome 26S subunit, ATPase 6 [K03064]
  PSMC3 (103236098): proteasome 26S subunit, ATPase 3 [K03065]
  PSMC5 (103243218): proteasome 26S subunit, ATPase 5 [K03066]
  TBPL2 (103229900): TATA-box binding protein like 2 [K03120]
  TBPL1 (103240341): TATA-box binding protein like 1 [K03120]
  TBP (103241044): TATA-box binding protein [K03120]
  GTF2B (103224483): general transcription factor IIB [K03124]
  TRAF2 (103239600): TNF receptor associated factor 2 [K03173; EC 2.3.2.27]
  CACNA1A (103234371): calcium voltage-gated channel subunit alpha1 [K04344]
  MAP3K5 (103240310): mitogen-activated protein kinase kinase kinase 5 [K04426; EC 2.7.11.25]
  MAPK8 (103215844): mitogen-activated protein kinase 8 [K04440; EC 2.7.11.24]
  MAPK10 (103235918): mitogen-activated protein kinase 10 [K04440; EC 2.7.11.24]
  MAPK9 (103245120): mitogen-activated protein kinase 9 [K04440; EC 2.7.11.24]
  AKT1 (103229784): AKT serine/threonine kinase 1 [K04456; EC 2.7.11.1]
  AKT3 (103230869): AKT serine/threonine kinase 3 [K04456; EC 2.7.11.1]
  AKT2 (103234702): AKT serine/threonine kinase 2 [K04456; EC 2.7.11.1]
  GRM1 (103240205): glutamate metabotropic receptor 1 [K04603]
  GNAQ (103219624): G protein subunit alpha q [K04634]
  SP1 (103238395): Sp1 transcription factor [K04684]
  KCNC3 (103235074): potassium voltage-gated channel subfamily C member 3 [K04889]
  KCND3 (103224214): potassium voltage-gated channel subfamily D member 3 [K04893]
  ITPR1 (103227941): inositol 1,4,5-trisphosphate receptor type 1 [K04958]
  ITPR2 (103218776): inositol 1,4,5-trisphosphate receptor type 2 [K04959]
  ITPR3 (103221654): inositol 1,4,5-trisphosphate receptor type 3 [K04960]
  RYR1 (103234633): ryanodine receptor 1 [K04961]
  TRPC3 (103236206): transient receptor potential cation channel subfamily C member 3 [K04966]
  GRIA1 (103244826): glutamate ionotropic receptor AMPA type subunit 1 [K05197]
  GRIA2 (103236440): glutamate ionotropic receptor AMPA type subunit 2 [K05198]
  GRIA3 (103247371): glutamate ionotropic receptor AMPA type subunit 3 [K05199]
  GRIN1 (103239575): glutamate ionotropic receptor NMDA type subunit 1 [K05208]
  GRIN2A (103228072): glutamate ionotropic receptor NMDA type subunit 2A [K05209]
  GRIN2B (103218664): glutamate ionotropic receptor NMDA type subunit 2B [K05210]
  GRIN2C (103243074): glutamate ionotropic receptor NMDA type subunit 2C [K05211]
  GRIN2D (103234973): glutamate ionotropic receptor NMDA type subunit 2D [K05212]
  GRIN3A (103219109): glutamate ionotropic receptor NMDA type subunit 3A [K05213]
  GRIN3B (103233589): glutamate ionotropic receptor NMDA type subunit 3B [K05214]
  SLC1A6 (103234051): solute carrier family 1 member 6 [K05617]
  ATP2A1 (103230269): ATPase sarcoplasmic/endoplasmic reticulum Ca2+ transporting 1 [K05853; EC 7.2.2.10]
  ATP2A2 (103239106): ATPase sarcoplasmic/endoplasmic reticulum Ca2+ transporting 2 [K05853; EC 7.2.2.10]
  ATP2A3 (103242172): ATPase sarcoplasmic/endoplasmic reticulum Ca2+ transporting 3 [K05853; EC 7.2.2.10]
  PLCB3 (103233299): phospholipase [K05858; EC 3.1.4.11]
  PLCB2 (103245842): phospholipase [K05858; EC 3.1.4.11]
  PLCB4 (103246591): phospholipase [K05858; EC 3.1.4.11]
  PLCB1 (103246657): phospholipase [K05858; EC 3.1.4.11]
  VDAC1 (103244541): voltage dependent anion channel 1 [K05862]
  103220507: ADP/ATP translocase 2-like [K05863]
  SLC25A31 (103236238): solute carrier family 25 member 31 [K05863]
  SLC25A4 (103236621): solute carrier family 25 member 4 [K05863]
  SLC25A5 (103247334): solute carrier family 25 member 5 [K05863]
  SLC25A6 (103247519): solute carrier family 25 member 6 [K05863]
  RBPJL (103245400): recombination signal binding protein for immunoglobulin kappa J region like [K06053]
  RBPJ (103246259): recombination signal binding protein for immunoglobulin kappa J region [K06053]
  RELN (103226686): reelin [K06249; EC 3.4.21.-]
  ADRM1 (103243081): adhesion regulating molecule 1 [K06691]
  PSMD9 (103239294): proteasome 26S subunit, non-ATPase 9 [K06693]
  MTOR (103225615): mechanistic target of rapamycin [K07203; EC 2.7.11.1]
  NFYA (103221528): nuclear transcription factor Y subunit alpha [K08064]
  ULK2 (103242520): unc-51 like autophagy activating kinase 2 [K08269; EC 2.7.11.1]
  ATG13 (103236386): autophagy related 13 [K08331]
  PIK3R4 (103241695): phosphoinositide-3-kinase regulatory subunit 4 [K08333; EC 2.7.11.1]
  BECN2 (103230857): beclin-2 [K08334]
  BECN1 (103243387): beclin 1 [K08334]
  RORA (103245526): RAR related orphan receptor A [K08532]
  103219556: cytochrome c-like [K08738]
  103224843: cytochrome c-like [K08738]
  103225665: cytochrome c-like [K08738]
  103228018: cytochrome c-like [K08738]
  103239827: cytochrome c [K08738]
  103240990: cytochrome c-like [K08738]
  103244190: cytochrome c-like [K08738]
  ERN1 (103243204): endoplasmic reticulum to nucleus signaling 1 [K08852; EC 2.7.11.1, 3.1.26.-]
  AFG3L2 (103222807): AFG3 like matrix AAA peptidase subunit 2 [K08956; EC 3.4.24.-]
  103233501: AFG3-like protein 1 [K08956; EC 3.4.24.-]
  XBP1 (103223125): X-box binding protein 1 [K09027]
  MYOD1 (103239432): myogenic differentiation 1 [K09064]
  PPIF (103215933): peptidylprolyl isomerase F [K09565; EC 5.2.1.8]
  SEM1 (103226516): SEM1, 26S proteasome complex subunit [K10881]
  KAT5 (103226976): lysine acetyltransferase 5 [K11304; EC 2.3.1.48]
  ATXN3 (103229563): ataxin 3 [K11863; EC 3.4.22.-]
  ATXN3L (103231613): ataxin 3 like [K11863; EC 3.4.22.-]
  NOP56 (103215656): NOP56 ribonucleoprotein [K14564]
  VDAC2 (103215964): voltage dependent anion channel 2 [K15040]
  VDAC3 (103215691): voltage dependent anion channel 3 [K15041]
  PDYN (103215721): prodynorphin [K15840]
  OPA1 (103241927): OPA1, mitochondrial dynamin like GTPase [K17079; EC 3.6.5.5]
  RB1CC1 (103236790): RB1 inducible coiled-coil 1 [K17589]
  TWNK (103216394): twinkle mtDNA helicase [K17680; EC 5.6.2.3]
  ATG14 (103229035): autophagy related 14 [K17889]
  ATG2B (103229646): autophagy related 2B [K17906]
  ATG2A (103232842): autophagy related 2A [K17906]
  WIPI1 (103243149): WD repeat domain, phosphoinositide interacting 1 [K17908]
  WIPI2 (103246841): WD repeat domain, phosphoinositide interacting 2 [K17908]
  PUM2 (103220720): pumilio RNA-binding family [K17943]
  PUM1 (103225232): pumilio RNA-binding family [K17943]
  AMBRA1 (103236448): autophagy and beclin 1 regulator 1 [K17985]
  ATXN10 (103223480): ataxin-10 [K19323]
  BEAN1 (103233122): protein BEAN1 [K19324]
  PRKCB (103229829): protein kinase [K19662; EC 2.7.11.13]
  PRKCG (103235232): protein kinase [K19663; EC 2.7.11.13]
  ATG101 (103238337): autophagy related 101 [K19730]
  VLDLR (103219524): very low density lipoprotein receptor [K20053]
  DAB1 (103224733): DAB1, reelin adaptor protein [K20054]
  CIC (103234764): capicua transcriptional repressor [K20225]
  MCU (103216021): mitochondrial calcium uniporter [K20858]
  NRBF2 (103216125): nuclear receptor binding factor 2 [K21246]
  ULK1 (103239428): unc-51 like autophagy activating kinase 1 [K21357; EC 2.7.11.1]
  OMA1 (103224730): OMA1 zinc metallopeptidase [K23010; EC 3.4.24.-]
  ATXN1 (103222118): ataxin 1 [K23616]
  ATXN1L (103233181): ataxin 1 like [K23616]
  ATXN2L (103230334): ataxin 2 like [K23625]
  ATXN2 (103239131): ataxin 2 [K23625]
  FGF14 (103214733): fibroblast growth factor 14 [K23920]
  SPTBN2 (103221616): spectrin beta, non-erythrocytic 2 [K23932]
